Lipopolysaccharide biosynthesis - Flavobacterium adiutor
KEGG pathway fadi00540
Organism: Flavobacterium adiutor (Prokaryotes > Bacteria > Bacteroidota > Flavobacterium)
Derived from the reference map by orthology, which does not show that the pathway is active here.
Only part of this genome's gene assignments is listed here.
Class: Metabolism > Glycan biosynthesis and metabolism

Lipopolysaccharide (LPS) is the major component of the outer membrane of Gram-negative bacteria consisting of three domains: a hydrophobic anchor called lipid A, a non-repeating core oligosaccharide (OS) and a repetitive glycan polymer called O-antigen or O-polysaccharide (O-PS). The enzymes for the biosynthesis of lipid A are well conserved among Gram-negative bacterial species. The core OS connecting lipid A with O-antigen is divided into inner and outer parts. Five core types, K-12 and R1-R4, are identified in Escherichia coli, with the common inner part composed of Kdo (ketodeoxyoctulosonic acid) and Hep (heptose) residues and the outer part made of various sugar residues. O-antigen is the most variable part used for serotyping of pathogenic Escherichia coli, where about 170 types are known. All three domains are involved in toxicity, pathogenicity, antimicrobial resistance and other activities.

## Reactions
- UDP-N-acetyl-alpha-D-glucosamine => UDP-3-O-(3-hydroxytetradecanoyl)-N-acetylglucosamine. (3R)-3-Hydroxytetradecanoyl-[acyl-carrier protein] + UDP-N-acetyl-alpha-D-glucosamine <=> Acyl-carrier protein + UDP-3-O-(3-hydroxytetradecanoyl)-N-acetylglucosamine (R04567, EC 2.3.1.129). Catalysed by UDP-N-acetylglucosamine acyltransferase: lpxA (ACNC7R_13730).
- UDP-2,3-bis(3-hydroxytetradecanoyl)glucosamine + Lipid X => Lipid A disaccharide. UDP-2,3-bis(3-hydroxytetradecanoyl)glucosamine + Lipid X <=> UDP + Lipid A disaccharide (R04606, EC 2.4.1.182). Catalysed by lipid-A-disaccharide synthase: lpxB (ACNC7R_19845).
- Lipid A disaccharide => 2,3,2'3'-Tetrakis(3-hydroxytetradecanoyl)-D-glucosaminyl-1,6-beta-D-glucosamine 1,4'-bisphosphate. ATP + Lipid A disaccharide <=> ADP + 2,3,2'3'-Tetrakis(3-hydroxytetradecanoyl)-D-glucosaminyl-1,6-beta-D-glucosamine 1,4'-bisphosphate (R04657, EC 2.7.1.130). Catalysed by tetraacyldisaccharide 4'-kinase: lpxK (ACNC7R_04110).
